Na+-translocating NADH dehydrogenase in Terasakiella SH-1

Genome GCF_004564135.1 (Alphaproteobacteria); 7 of 7 orthologous groups present.

- NqrA, Na+-transporting NADH:ubiquinone oxidoreductase, subunit NqrA (COG1726; EC 7.2.1.1): E4K71_RS11150 (WP_135079566.1, 447 aa)
  a ubiquinone + n Na(+)(in) + NADH + H(+) = a ubiquinol + n Na(+)(out) + NAD(+)
- NqrB, Na+-transporting NADH:ubiquinone oxidoreductase, subunit NqrB (COG1805; EC 7.2.1.1): E4K71_RS11145 (WP_135079564.1, 402 aa)
  a ubiquinone + n Na(+)(in) + NADH + H(+) = a ubiquinol + n Na(+)(out) + NAD(+)
- NqrC, Na+-transporting NADH:ubiquinone oxidoreductase, subunit NqrC (COG2869; EC 7.2.1.1): E4K71_RS11140 (WP_135079562.1, 257 aa)
  a ubiquinone + n Na(+)(in) + NADH + H(+) = a ubiquinol + n Na(+)(out) + NAD(+)
- NqrD, Na+-transporting NADH:ubiquinone oxidoreductase, subunit NqrD (COG1347; EC 7.2.1.1): E4K71_RS11135 (WP_135079560.1, 215 aa)
  a ubiquinone + n Na(+)(in) + NADH + H(+) = a ubiquinol + n Na(+)(out) + NAD(+)
- NqrE, Na+-transporting NADH:ubiquinone oxidoreductase, subunit NqrE (COG2209; EC 7.2.1.1): E4K71_RS11130 (WP_135079558.1, 202 aa)
  a ubiquinone + n Na(+)(in) + NADH + H(+) = a ubiquinol + n Na(+)(out) + NAD(+)
- NqrF, Na+-transporting NADH:ubiquinone oxidoreductase, subunit NqrF (COG2871; EC 7.2.1.1): E4K71_RS11125 (WP_135079556.1, 405 aa)
  a ubiquinone + n Na(+)(in) + NADH + H(+) = a ubiquinol + n Na(+)(out) + NAD(+)
- NqrM, Na+-NQR maturation protein NqrM (COG2991): E4K71_RS11155 (WP_206201901.1, 68 aa)
